Organism: Vitis vinifera. Proteins placed by automatic annotation (unreviewed entries).

Sub-pathway: 2-dehydro-3-deoxy-D-gluconate from pectin
Step 1 of 5: pectinesterase (EC 3.1.1.11). Genes: VIT_04s0023g02980 (D7SP30), VIT_05s0077g00890 (D7SYK4), VIT_16s0022g00710 (D7T290), VIT_13s0047g00240 (D7TF24), VIT_13s0047g00230 (D7TF25), VIT_01s0150g00230 (D7TFJ8), VIT_02s0154g00600 (D7TN54), VIT_03s0017g01950 (D7TUE4), VIT_16s0013g00180 (D7U734), VIT_16s0013g00190 (D7U735), VIT_14s0060g01960 (D7U9X2), VIT_14s0060g01950 (D7U9X3), VIT_18s0001g12670 (E0CQE5), VIT_16s0098g01900 (F6H777), VIT_10s0116g00590 (F6H7L2), VIT_06s0009g02630 (F6HAA1), VIT_06s0009g02600 (F6HAA3), VIT_06s0009g02590 (F6HAA4), VIT_06s0009g02560 (F6HAC7), VIT_16s0022g00700 (F6HAP0), VIT_05s0020g00800 (F6HE41), VIT_11s0016g00510 (F6HGM2), VIT_11s0016g00290 (F6HGZ1), VIT_11s0016g00300 (F6HGZ2), VIT_11s0016g00310 (F6HGZ3), VIT_11s0016g00330 (F6HGZ4), VIT_11s0016g00480 (F6HH00), VIT_12s0035g01900 (F6HJZ5), VIT_08s0007g04480 (F6HKE8), VIT_09s0002g00320 (F6HXK8), VIT_09s0002g00330 (F6HXK9), VIT_07s0005g00720 (F6HZ63), VIT_07s0005g01940 (F6HZC5), VIT_04s0044g01000 (F6I0G4), VIT_03s0038g04740 (F6I0K6), VIT_15s0048g00510 (F6I390), VIT_05s0062g01160 (F6I4A4), VIT_14s0060g01070 (F6I4T1), VIT_05s0136g00310 (F6I712), Q94B16, Q9XGT4, Q9XGT5
  [(1->4)-alpha-D-galacturonosyl methyl ester](n) + n H2O = [(1->4)-alpha-D-galacturonosyl](n) + n methanol + n H(+) [RHEA:22380]

Not placed at a step:
Other members. Genes: VIT_14s0108g00030 (A5ACS2), VIT_17s0000g09810 (D7SHE0), VIT_01s0137g00240 (D7SMF7), VIT_16s0039g00260 (D7T7D0), VIT_13s0019g04910 (D7TM46), VIT_13s0019g04900 (D7TM47), VIT_01s0026g01680 (D7TNE1), VIT_01s0026g01670 (D7TNE2), VIT_00s0317g00150 (D7TRP9), VIT_05s0051g00590 (D7TS74), VIT_07s0005g05520 (D7U3E6), VIT_19s0015g00150 (D7UAE3), E7BTN2, E7BTN3, E7BTN4, VIT_17s0000g05740 (F6GTA3), VIT_14s0219g00230 (F6GX67), VIT_10s0116g01160 (F6H7G9), VIT_06s0009g02570 (F6HAC6), VIT_08s0007g04820 (F6HKC6), VIT_08s0040g02740 (F6HQX5), VIT_07s0005g02750 (F6HZG5), VIT_04s0044g01020 (F6I0G2), VIT_04s0044g01010 (F6I0G3), VIT_15s0048g00480 (F6I391), VIT_14s0060g00390 (F6I4H6), VIT_14s0060g01060 (F6I4T2), VIT_19s0015g00510 (F6I555), PL1 (Q94B14), Pel (Q9M505), VIT_14s0108g01170 (A0ACM8QKS2), VIT_16s0013g00160 (A0ACM8QLV6), VIT_16s0013g00140 (A0ACM8QLV7), VIT_15s0048g00500 (A0ACM8QLX3), VIT_05s0077g01950 (A0ACM8QNS6), VIT_01s0011g05380 (A0ACM8QP74), VIT_11s0016g03020 (A0ACM8QPA6), VIT_07s0005g00730 (A0ACM8QQ92), VIT_04s0044g01030 (A0ACM8QQB1)

Pathway: pectin degradation (glycan metabolism) in Vitis vinifera.
